Complex: Predicted complex AHCY-ANKRD40-C1orf50-C1orf94 and others
Organism: Homo sapiens
Complex Portal accession: CPX-23144

Components:
- LTA (Lymphotoxin-alpha, UniProt P01374)
- AHCY (Adenosylhomocysteinase, UniProt P23526)
- MSX2 (Homeobox protein MSX-2, UniProt P35548)
- HERC4 (Probable E3 ubiquitin-protein ligase HERC4, UniProt Q5GLZ8)
- ANKRD40 (Ankyrin repeat domain-containing protein 40, UniProt Q6AI12)
- C1orf94 (Uncharacterized protein C1orf94, UniProt Q6P1W5)
- C1orf50 (Uncharacterized protein C1orf50, UniProt Q9BV19)

hu.MAP: huMAP3_10468.1
Evidence: machine learning method evidence used in automatic assertion (ECO:0008004)